Tetrahydrofolate interconversion in Pseudodesulfovibrio hydrargyri

Class: One-carbon metabolism. Proteins placed by automatic annotation (unreviewed entries).

Member: glycine hydroxymethyltransferase (EC 2.1.2.1). Genes: glyA (BerOc1_01216, A0A1J5N0X5)
  (6R)-5,10-methylene-5,6,7,8-tetrahydrofolate + glycine + H2O = (6S)-5,6,7,8-tetrahydrofolate + L-serine [RHEA:15481]
Member: methylenetetrahydrofolate reductase (NADH) (EC 1.5.1.54); methylenetetrahydrofolate reductase [NAD(P)H] (EC 1.5.1.20). Genes: metF_1 (BerOc1_00244, A0A1J5N0J1), metF_2 (BerOc1_00747, A0A1J5NKW2)
  (6S)-5-methyl-5,6,7,8-tetrahydrofolate + NAD(+) = (6R)-5,10-methylene-5,6,7,8-tetrahydrofolate + NADH + H(+) [RHEA:19821]
Member: methylenetetrahydrofolate dehydrogenase (NADP(+)) (EC 1.5.1.5); methenyltetrahydrofolate cyclohydrolase (EC 3.5.4.9). Genes: folD (BerOc1_02023, A0A1J5MTY5)
  (6R)-5,10-methylene-5,6,7,8-tetrahydrofolate + NADP(+) = (6R)-5,10-methenyltetrahydrofolate + NADPH [RHEA:22812]
  (6R)-5,10-methenyltetrahydrofolate + H2O = (6R)-10-formyltetrahydrofolate + H(+) [RHEA:23700]
